Organism: Chenopodium quinoa
Source: MapMan bin assignment (MapMan store resource 546)

Genes assigned to this bin (4):
aur62006729-ra, aur62031835-ra, aur62000374-ra, aur62008874-ra

MapMan bin: Cell division > cytokinesis > cell-plate formation > SNARE cell-plate vesicle fusion complex > R-SNARE component VAMP721/VAMP722
Identifier: 13.4.2.3.4
Parent bin: Cell division > cytokinesis > cell-plate formation > SNARE cell-plate vesicle fusion complex
